DNA damage response > homologous recombination repair (HR) > BRCC DNA-damage response complex
Phyllostachys edulis, MapMan bin assignment (PLAZA 5.0)

Identifier: 14.3.2
Parent bin: DNA damage response > homologous recombination repair (HR)
Child terms with annotated genes: DNA damage response > homologous recombination repair (HR) > BRCC DNA-damage response complex > component BRCA2 (1); DNA damage response > homologous recombination repair (HR) > BRCC DNA-damage response complex > component BRCC36 (2); DNA damage response > homologous recombination repair (HR) > BRCC DNA-damage response complex > component BRCC45 (2); DNA damage response > homologous recombination repair (HR) > BRCC DNA-damage response complex > component RAD51 (2); DNA damage response > homologous recombination repair (HR) > BRCC DNA-damage response complex > component NBA1 (2)

DNA damage response > homologous recombination repair (HR) > BRCC DNA-damage response complex > component BRCA2 (1):
PH02Gene39375

DNA damage response > homologous recombination repair (HR) > BRCC DNA-damage response complex > component BRCC36 (2):
PH02Gene12867, PH02Gene21113

DNA damage response > homologous recombination repair (HR) > BRCC DNA-damage response complex > component BRCC45 (2):
PH02Gene31913, PH02Gene37279

DNA damage response > homologous recombination repair (HR) > BRCC DNA-damage response complex > component RAD51 (2):
PH02Gene24604, PH02Gene44016

DNA damage response > homologous recombination repair (HR) > BRCC DNA-damage response complex > component NBA1 (2):
PH02Gene19474 PH02Gene25562
